3-deoxy-D-manno-octulosonate biosynthesis in Daejeonella rubra

Class: Carbohydrate biosynthesis. Proteins placed by automatic annotation (unreviewed entries).

Sub-pathway: 3-deoxy-D-manno-octulosonate from D-ribulose 5-phosphate
Step 2 of 3: 3-deoxy-8-phosphooctulonate synthase (EC 2.5.1.55). Genes: SAMN05421813_109114 (A0A1G9S7X4)
  D-arabinose 5-phosphate + phosphoenolpyruvate + H2O = 3-deoxy-alpha-D-manno-2-octulosonate-8-phosphate + phosphate [RHEA:14053]
